Reactions with no subsystem in Pseudoduganella violaceinigra DSM 15887
Subsystem of EMBL GEMs Pseudoduganella violaceinigra DSM 15887, a genome-scale metabolic model of Pseudoduganella violaceinigra DSM 15887. It holds 12 reactions and 11 genes.

1. Arsenate reductase (thioredoxin) (ASR2), EC 1.20.4.4
   Arsenate + Reduced thioredoxin → Arsenite + H2O + Oxidized thioredoxin  (cytosol)
   Genes: WP_035374802.1

2. Oxygen Independent coproporphyrinogen-III oxidase (CPPPGOAN2_1)
   2 S-Adenosyl-L-methionine + Coproporphyrinogen III + 2 NADPH + 2 Ferredoxin (oxidized form 4:2) → 2 CO2 + 2 5'-Deoxyadenosine + 2 H+ + 2 L-Methionine + 2 NADP+ + Protoporphyrinogen IX + 2 Ferredoxin (reduced form 4:2)  (cytosol)
   Genes: WP_035374038.1

3. Biomass reaction (Growth)
   0.000215957 10-Formyltetrahydrofolate + 0.497466 L-Alanine + 0.000215957 S-Adenosyl-L-methionine + 0.286451 L-Arginine + 0.233442 L-Asparagine + 0.233442 L-Aspartate + 52.4155 ATP + 0.00504062 Calcium + 0.00504062 Chloride + 0.000557809 CoA + 9.68419e-05 Co2+ + 0.129292 CTP + 0.000686609 Cu2+ + 0.0886878 L-Cysteine + 0.0253397 DATP + 0.0261638 DCTP + 0.0261638 DGTP + 0.0253397 DTTP + 0.000215957 FAD + 0.00650293 Fe2+ + 0.00756142 Fe3+ + 0.254849 L-Glutamine + 0.254849 L-Glutamate + 0.59329 Glycine + 0.208303 GTP + 47.0666 H2O + 0.0917461 L-Histidine + 0.281354 L-Isoleucine + 0.189029 Potassium + 0.436303 L-Leucine + 0.332324 L-Lysine + 0.148832 L-Methionine + 0.00840103 Magnesium + 0.000215957 5,10-Methylenetetrahydrofolate + 0.000669178 Mn2+ + 9.68419e-05 Menaquinol 8 + 0.00177318 NAD+ + 0.000432883 NADP+ + 0.179414 L-Phenylalanine + 0.214074 L-Proline + 0.000215957 Pyridoxal 5'-phosphate + 0.000215957 Riboflavin + 0.208977 L-Serine + 0.004201 Sulfate + 0.000215957 5,6,7,8-Tetrahydrofolate + 0.000215957 Thiamine diphosphate + 0.245675 L-Threonine + 0.0550478 L-Tryptophan + 0.133541 L-Tyrosine + 0.0968419 Undecaprenyl-diphospho-N-acetylmuramoyl-(N-acetylglucosamine)-L-ala-D-glu-meso-2,6-diaminopimeloyl-D-ala-D-ala + 0.139553 UTP + 0.409798 L-Valine + 0.000330231 Zinc → 52.2462 ADP + 52.2462 H+ + 52.242 Phosphate + 0.749462 Diphosphate  (cytosol)

4. CYSS2, EC 2.5.1.47
   O-Acetyl-L-serine + Thiosulfate → Acetate + S-Sulfo-L-cysteine  (cytosol)
   Genes: WP_028100425.1

5. 3 hydroxyacyl CoA dehydratase  3 hydroxydodecanoyl CoA (ECOAH5_2)
   (S)-3-Hydroxydodecanoyl-CoA ⇌ H2O + Trans Dodec 2 enoyl CoA  (cytosol)
   Genes: WP_028101545.1

6. Glutaredoxin reductase (GRXR), EC 1.8.4.2
   Glutaredoxin (oxidized) + 2 Reduced glutathione → Glutaredoxin (reduced) + Oxidized glutathione  (cytosol)
   Genes: WP_028103160.1 or WP_028103513.1

7. Glutathione peroxidase (GTHPe_1)
   Oxidized glutathione + 2 H2O ⇌ 2 Reduced glutathione + Hydrogen peroxide  (extracellular space)
   Genes: WP_028102173.1

8. 3 hydroxyacyl CoA dehydrogenase  acetoacetyl CoA (HACD1_2)
   Acetoacetyl-CoA + H+ + NADH ⇌ NAD+ + S 3 Hydroxybutyryl CoA  (cytosol)
   Genes: WP_028101548.1

9. 3 hydroxyacyl CoA dehydratase  3 hydroxybutanoyl CoA (ECOAH1_2)
   S 3 Hydroxybutyryl CoA ⇌ Crotonoyl-CoA + H2O  (cytosol)
   Genes: WP_028101545.1

10. 3-ketoacyl-CoA thiolase (KAT2), EC 2.3.1.9
   3-Oxohexanoyl-CoA + CoA → Acetyl-CoA + Butanoyl-CoA  (cytosol)
   Genes: WP_028103506.1

11. Hydroxymethylglutaryl CoA synthase (ir) (HMGCOASi), EC 2.3.3.10
   Acetoacetyl-CoA + Acetyl-CoA + H2O → CoA + H+ + Hydroxymethylglutaryl CoA  (cytosol)

12. Phosphoglycerate mutase (PGM_1), EC 5.4.2.12
   3-Phospho-D-glycerate ⇌ D-Glycerate 2-phosphate  (cytosol)
   Genes: WP_028102296.1 or WP_028103805.1

Genes: WP_035374802.1, WP_035374038.1, WP_028100425.1, WP_028101545.1, WP_028103160.1, WP_028103513.1, WP_028102173.1, WP_028101548.1, WP_028103506.1, WP_028102296.1, WP_028103805.1